Selenocysteinyl-tRNA(Sec) biosynthesis in Acidisarcina polymorpha

Class: Aminoacyl-tRNA biosynthesis. Proteins placed by automatic annotation (unreviewed entries).

Sub-pathway: L-seryl-tRNA(Sec) from L-serine and tRNA(Sec)
Step 1 of 1: serine--tRNA ligase (EC 6.1.1.11). Genes: serS (ACPOL_1486, A0A2Z5FVQ1)
  tRNA(Ser) + L-serine + ATP = L-seryl-tRNA(Ser) + AMP + diphosphate + H(+) [RHEA:12292]
  tRNA(Sec) + L-serine + ATP = L-seryl-tRNA(Sec) + AMP + diphosphate + H(+) [RHEA:42580]

Sub-pathway: selenocysteinyl-tRNA(Sec) from L-seryl-tRNA(Sec) (bacterial route)
Step 1 of 1: L-seryl-tRNA(Sec) selenium transferase (EC 2.9.1.1). Genes: selA (ACPOL_4791, A0A2Z5G5J3)
  L-seryl-tRNA(Sec) + selenophosphate + H(+) = L-selenocysteinyl-tRNA(Sec) + phosphate [RHEA:22728]
